Organism: Sporosarcina pasteurii. Proteins placed by automatic annotation (unreviewed entries).

Sub-pathway: L-cysteine from L-serine
Step 1 of 2: serine O-acetyltransferase (EC 2.3.1.30). Genes: cysE (NCTC4822_03174, A0A380CKU8)
  L-serine + acetyl-CoA = O-acetyl-L-serine + CoA [RHEA:24560]
Step 2 of 2: cysteine synthase (EC 2.5.1.47). Genes: cysK_1 (NCTC4822_00114, A0A380BC43), cysK_2 (NCTC4822_01918, A0A380C0A6)
  O-acetyl-L-serine + hydrogen sulfide = L-cysteine + acetate [RHEA:14829]

Pathway: L-cysteine biosynthesis (amino-acid biosynthesis) in Sporosarcina pasteurii.
